Chlorella Ohadii GEM (fayazsoleymani/c_ohadii_GEM): genome-scale metabolic model of Chlorella ohadii (continued)
- Biosynthesis of various plant secondary metabolites: 2, 1
- Riboflavin metabolism: 2, 2
- neoxanthin biosynthesis: 2, 0
- fatty acid synthesis: 2, 1
- lysophosphatidic acid synthesis, chloroplast: 2, 1
- phosphatidylethanolamine synthesis, endoplasmic reticulum: 2, 0
- spermine and spermidine degradation III: 2, 3
- 2-deoxy-D-ribose degradation I: 2, 3
- ferulate and sinapate biosynthesis: 2, 3
- L-proline biosynthesis III (from L-ornithine): 2, 3
- L-ornithine degradation II (Stickland reaction): 2, 3
- L-arginine degradation VI (arginase 2 pathway): 2, 3
- L-histidine degradation III: 2, 3
- violaxanthin, antheraxanthin and zeaxanthin interconversion: 2, 1
- 1,2-dichloroethane degradation: 2, 4
- Nitrogen metabolism: 2, 1
- UTP and CTP dephosphorylation I: 2, 3
- L-serine biosynthesis II: 2, 2
- Propanoate metabolism: 2, 5
- L-ornithine biosynthesis I: 2, 2
- allantoin degradation to ureidoglycolate I (urea producing): 1, 1
- phenylethylamine degradation I: 1, 1
- spirilloxanthin and 2,2'-diketo-spirilloxanthin biosynthesis: 1, 1
- methylglyoxal degradation IV: 1, 3
- D-glucuronate degradation I: 1, 1
- 4-hydroxyindole-3-carbonyl nitrile biosynthesis: 1, 1
- L-arabinose degradation IV: 1, 5
- glycolate and glyoxylate degradation II: 1, 5
- chitin derivatives degradation: 1, 1
- tylosin biosynthesis: 1, 1
- androgen biosynthesis: 1, 1
- L-threonine degradation II: 1, 1
- extended VTC2 cycle: 1, 1
- N-methylpyrrolidone degradation: 1, 1
- 4-aminobutanoate degradation IV: 1, 1
- 5-deoxystrigol biosynthesis: 1, 1
- D-serine metabolism: 1, 1
- vancomycin resistance II: 1, 1
- NAD de novo biosynthesis IV (anaerobic): 1, 1
- urate conversion to allantoin II: 1, 1
- methylquercetin biosynthesis: 1, 1
- polymethylated quercetin biosynthesis: 1, 1
- quercetin sulfate biosynthesis: 1, 1
- glucosinolate biosynthesis from hexahomomethionine: 1, 1
- gibberellin biosynthesis III (early C-13 hydroxylation): 1, 1
- superpathway of L-aspartate and L-asparagine biosynthesis: 1, 1
- L-asparagine degradation I: 1, 1
- pyrimidine ribonucleosides salvage III: 1, 1
- 3-methylthiopropanoate biosynthesis: 1, 1
- homofuraneol biosynthesis: 1, 3
- artemisinin and arteannuin B biosynthesis: 1, 1
- free phenylpropanoid acid biosynthesis: 1, 1
- nonaprenyl diphosphate biosynthesis II: 1, 1
- 10,13-epoxy-11-methyl-octadecadienoate biosynthesis: 1, 1
- omega-sulfo-II-dihydromenaquinone-9 biosynthesis: 1, 1
- phosphatidate biosynthesis (yeast): 1, 1
- ABH and Lewis epitopes biosynthesis from type 1 precursor disaccharide: 1, 1
- biosynthesis of Lewis epitopes (H. pylori): 1, 1
- L-glutamate degradation IX (via 4-aminobutanoate): 1, 2
- L-cysteine degradation III: 1, 2
- pyruvate fermentation to opines: 1, 1
- indole glucosinolate activation (intact plant cell): 1, 1
- cyanuric acid degradation II: 1, 3
- cyanuric acid degradation I: 1, 3
- glyphosate degradation III: 1, 1
- (aminomethyl)phosphonate degradation: 1, 1
- adenine and adenosine salvage I: 1, 1
- chlorophyll a degradation I: 1, 1
- digitoxigenin biosynthesis: 1, 1
- allopregnanolone biosynthesis: 1, 1
- acyl-CoA hydrolysis: 1, 2
- phthiocerol biosynthesis: 1, 1
- protein O-[N-acetyl]-glucosylation: 1, 1
- polybrominated dihydroxylated diphenyl ethers biosynthesis: 1, 1
- spongiadioxin C biosynthesis: 1, 1
- polybrominated phenols biosynthesis: 1, 1
- p-HBAD biosynthesis: 1, 1
- ubiquinol-8 biosynthesis (eukaryotic): 1, 1
- 4-hydroxybenzoate biosynthesis II (bacteria): 1, 1
- thiosulfate disproportionation IV (rhodanese): 1, 2
- wax esters biosynthesis I: 1, 1
- oleate beta-oxidation (reductase-dependent, yeast): 1, 1
- monoacylglycerol metabolism (yeast): 1, 1
- 8-amino-7-oxononanoate biosynthesis III: 1, 1
- adlupulone and adhumulone biosynthesis: 1, 1
- L-methionine salvage cycle II (plants): 1, 1
- D-xylose degradation I: 1, 1
- xylitol degradation: 1, 1
- D-arabitol degradation: 1, 1
- di-myo-inositol phosphate biosynthesis: 1, 1
- mycothiol biosynthesis: 1, 1
- L-phenylalanine degradation V: 1, 1
- succinate fermentation to butanoate: 1, 1
- CMP phosphorylation: 1, 1
- muropeptide degradation: 1, 1
- purine deoxyribonucleosides degradation II: 1, 1
- purine deoxyribonucleosides degradation I: 1, 1
- dissimilatory sulfate reduction II (to thiosulfate): 1, 5
- dissimilatory sulfate reduction I (to hydrogen sufide)): 1, 5
- sulfite oxidation III: 1, 5
- serotonin degradation: 1, 3
- homotaurine degradation: 1, 1
- gamma-glutamyl cycle: 1, 2
- quinate degradation II: 1, 1
- quinate degradation I: 1, 1
- L-methionine biosynthesis III: 1, 2
- L-methionine salvage from L-homocysteine: 1, 2
- L-tryptophan degradation I (via anthranilate): 1, 1
- chitin degradation I (archaea): 1, 1
- L-serine biosynthesis I: 1, 1
- choline biosynthesis III: 1, 1
- psilocybin biosynthesis: 1, 1
- beta-carboline biosynthesis: 1, 1
- hydroxycinnamic acid serotonin amides biosynthesis: 1, 1
- pyrimidine ribonucleosides salvage II: 1, 2
- guanine and guanosine salvage: 1, 1
- guanine and guanosine salvage II: 1, 1
- teichuronic acid biosynthesis (B. subtilis 168): 1, 2
- UDP-alpha-D-glucuronate biosynthesis (from UDP-glucose): 1, 2
- dimethylsulfoniopropanoate biosynthesis III (algae): 1, 1
- dTDP-L-mycarose biosynthesis: 1, 2
- ethylmalonyl-CoA pathway: 1, 1
- UDP-alpha-D-xylose biosynthesis: 1, 1
- di-trans,poly-cis-undecaprenyl phosphate biosynthesis: 1, 1
- urate conversion to allantoin I: 1, 1
- dopamine degradation: 1, 3
- L-malate degradation II: 1, 5
- L-carnitine degradation III: 1, 5
- 4-amino-2-methyl-5-diphosphomethylpyrimidine biosynthesis: 1, 1
- phosphatidylcholine acyl editing: 1, 7
- alkane biosynthesis II: 1, 7
- wax esters biosynthesis II: 1, 7
- long chain fatty acid ester synthesis (engineered): 1, 7
- long-chain fatty acid activation: 1, 7
- CMP-N-acetylneuraminate biosynthesis I (eukaryotes): 1, 1
- cycloartenol biosynthesis: 1, 1
- glucosinolate biosynthesis from phenylalanine: 1, 1
- L-threonine degradation V: 1, 2
- colupulone and cohumulone biosynthesis: 1, 1
- 2-amino-3-hydroxycyclopent-2-enone biosynthesis: 1, 1
- allantoin degradation IV (anaerobic): 1, 2
- magnoflorine biosynthesis: 1, 1
- assimilatory sulfate reduction I: 1, 2
- VTC2 cycle: 1, 1
- CMP-8-amino-3,8-dideoxy-D-manno-octulosonate biosynthesis: 1, 1
- UDP-beta-L-arabinose biosynthesis II (from beta-L-arabinose): 1, 1
- oxalate degradation III: 1, 1
- oxalate degradation II: 1, 1
- cholesterol degradation to androstenedione II (cholesterol dehydrogenase): 1, 1
- cholesterol degradation to androstenedione I (cholesterol oxidase): 1, 1
- jasmonoyl-L-isoleucine inactivation: 1, 2
- putrescine biosynthesis III: 1, 2
- superpathway of ornithine degradation: 1, 2
- sulfolactate degradation III: 1, 1
- dhurrin degradation: 1, 3
- tricin biosynthesis: 1, 1
- chrysoeriol biosynthesis: 1, 1
- 2'-deoxymugineic acid phytosiderophore biosynthesis: 1, 1
- S-adenosyl-L-methionine biosynthesis: 1, 1
- heparin degradation: 1, 1
- farnesylcysteine salvage pathway: 1, 1
- NAD phosphorylation and dephosphorylation: 1, 4
- NAD phosphorylation and transhydrogenation: 1, 4
- mannosylglucosylglycerate biosynthesis I: 1, 1
- furaneol and mesifurane biosynthesis: 1, 3
- tRNA-uridine 2-thiolation (thermophilic bacteria): 1, 2
- tRNA-uridine 2-thiolation (mammalian mitochondria): 1, 2
- L-alanine biosynthesis III: 1, 2
- starch degradation I: 1, 3
- ergothioneine biosynthesis II (fungi): 1, 1
- neurosporaxanthin biosynthesis: 1, 1
- aspirin triggered resolvin E biosynthesis: 1, 1
- taurine biosynthesis II: 1, 1
- 7-dehydroporiferasterol biosynthesis: 1, 1
- pyrimidine deoxyribonucleosides degradation: 1, 1
- L-lysine degradation I: 1, 1
- 10-trans-heptadecenoyl-CoA degradation (reductase-dependent, yeast): 1, 1
- glutathione biosynthesis: 1, 1
- ammonia assimilation cycle I: 1, 1
- L-glutamate biosynthesis IV: 1, 1
- purine ribonucleosides degradation: 1, 1
- adenosine nucleotides degradation II: 1, 1
- adenine and adenosine salvage V: 1, 1
- L-methionine degradation II: 1, 1
- L-phenylalanine biosynthesis III (cytosolic, plants): 1, 2
- 2-nitrobenzoate degradation I: 1, 1
- 2-nitrobenzoate degradation II: 1, 1
- glycosaminoglycan-protein linkage region biosynthesis: 1, 1
- cis-zeatin biosynthesis: 1, 1
- scopoletin biosynthesis: 1, 1
- chlorogenic acid biosynthesis I: 1, 1
- camalexin biosynthesis: 1, 1
- N6-L-threonylcarbamoyladenosine37-modified tRNA biosynthesis: 1, 1
- arachidonate biosynthesis I (6-desaturase, lower eukaryotes): 1, 1
- uracil degradation I (reductive): 1, 1
- creatinine degradation I: 1, 1
- creatinine degradation II: 1, 1
- fatty acid beta-oxidation IV (unsaturated, even number): 1, 1
- base-degraded thiamine salvage: 1, 1
- tRNA splicing II: 1, 4
- aldoxime degradation: 1, 1
- methylglyoxal degradation III: 1, 4
- Terpenoid backbone biosynthesis: 1, 1
- (5R)-carbapenem carboxylate biosynthesis: 1, 1
- protein S-nitrosylation and denitrosylation: 1, 1
- ipsdienol biosynthesis: 1, 3
- mono-trans, poly-cis decaprenyl phosphate biosynthesis: 1, 3
- (3R)-linalool biosynthesis: 1, 3
- viridicatumtoxin biosynthesis: 1, 3
- linalool biosynthesis I: 1, 3
- (3S)-linalool biosynthesis: 1, 3
- geranyl diphosphate biosynthesis: 1, 3
- alpha-tocopherol degradation: 1, 1
- PRPP biosynthesis: 1, 1
- L-glutamate degradation V (via hydroxyglutarate): 1, 1
- ethylene biosynthesis IV (engineered): 1, 1
- L-glutamate degradation I: 1, 1
- 4-aminobenzoate biosynthesis: 1, 1
- methylglyoxal degradation VI: 1, 1
- pyrethrin I biosynthesis: 1, 1
- superpathway of coenzyme A biosynthesis III (mammals): 1, 1
- phosphopantothenate biosynthesis II: 1, 1
- iron reduction and absorption: 1, 3
- FR-900098 and FR-33289 antibiotics biosynthesis: 1, 3
- phytol salvage pathway: 1, 2
- pyruvate fermentation to hexanol (engineered): 1, 1
- L-glutamate degradation VII (to butanoate): 1, 1
- isopropanol biosynthesis (engineered): 1, 1
- pyruvate fermentation to acetone: 1, 1
- pyruvate fermentation to acetate I: 1, 1
- pyruvate fermentation to butanoate: 1, 1
- pyruvate fermentation to butanol I: 1, 1
- pyruvate fermentation to acetate VII: 1, 1
- pyruvate fermentation to acetate III: 1, 1
- acylceramide biosynthesis: 1, 1
- lipoate biosynthesis and incorporation III (Bacillus): 1, 2
- lipoate biosynthesis and incorporation II: 1, 2
- (5Z)-dodecenoate biosynthesis II: 1, 1
- glutathione degradation (DUG pathway - yeast): 1, 1
- paspaline biosynthesis: 1, 1
- ophiobolin F biosynthesis: 1, 1
- fusicoccin A biosynthesis: 1, 1
- brassicicene C biosynthesis: 1, 1
- geranylgeranyl diphosphate biosynthesis: 1, 1
- plaunotol biosynthesis: 1, 1
- arsenate detoxification IV (mycothiol): 1, 1
- aurachin A, B, C and D biosynthesis: 1, 1
- ectoine degradation: 1, 1
- oleate biosynthesis IV (anaerobic): 1, 1
- nicotinate degradation III: 1, 2
- alpha-linolenate biosynthesis I (plants and red algae): 1, 1
- mevalonate degradation: 1, 1
- ketogenesis: 1, 1
- acetyl-CoA biosynthesis III (from citrate): 1, 2
- 7-(3-amino-3-carboxypropyl)-wyosine biosynthesis: 1, 1
- methylwyosine biosynthesis: 1, 1
- delta-carotene biosynthesis: 1, 2
- NADH repair: 1, 1
- cardiolipin and phosphatidylethanolamine biosynthesis (Xanthomonas): 1, 1
- pyrimidine nucleobases salvage I: 1, 2
- [2Fe-2S] iron-sulfur cluster biosynthesis: 1, 1
- putrescine degradation V: 1, 1
- putrescine degradation I: 1, 1
- methylglyoxal degradation I: 1, 2
- indole-3-acetate biosynthesis IV (bacteria): 1, 2
- indole-3-acetate biosynthesis III (bacteria): 1, 2
- pyruvate fermentation to acetate IV: 1, 1
- ammonia oxidation II (anaerobic): 1, 1
- nitrite-dependent anaerobic methane oxidation: 1, 1
- nitrate reduction VII (denitrification): 1, 1
- nitrifier denitrification: 1, 1
- prenylated FMNH2 biosynthesis: 1, 1
- L-glutamine degradation I: 1, 2
- triacylglycerol degradation: 1, 4
- 10-cis-heptadecenoyl-CoA degradation (yeast): 1, 1
- protein O-mannosylation III (mammals, core M3): 1, 1
- protein O-mannosylation II (mammals, core M1 and core M2): 1, 1
- acyl carrier protein activation: 1, 1
- acyl carrier protein metabolism: 1, 1
- phosphate acquisition: 1, 3
- thioredoxin pathway: 1, 3
- bacteriochlorophyll e biosynthesis: 1, 1
- bacteriochlorophyll d biosynthesis: 1, 1
- bacteriochlorophyll c biosynthesis: 1, 1
- bacteriochlorophyll a biosynthesis: 1, 1
- lupulone and humulone biosynthesis: 1, 1
- sulfide oxidation IV (mitochondria): 1, 4
- sulfite oxidation IV: 1, 4
- (2S,3E)-2-amino-4-methoxy-but-3-enoate biosynthesis: 1, 1
- superpathway of purine nucleotides de novo biosynthesis II: 1, 4
- hydroxylated fatty acid biosynthesis (plants): 1, 1
- methanol oxidation to formaldehyde IV: 1, 1
- sulfur reduction III: 1, 1
- 3-amino-4,7-dihydroxy-coumarin biosynthesis: 1, 1
- ribose phosphorylation: 1, 2
- D-sorbitol biosynthesis I: 1, 2
- sucrose degradation III (sucrose invertase): 1, 2
- sucrose biosynthesis III: 1, 2
- palmatine biosynthesis: 1, 1
- epiberberine biosynthesis: 1, 1
- coptisine biosynthesis: 1, 1
- berberine biosynthesis: 1, 1
- N-3-oxalyl-L-2,3-diaminopropanoate biosynthesis: 1, 3
- L-cysteine biosynthesis VII (from S-sulfo-L-cysteine): 1, 3
- D-cycloserine biosynthesis: 1, 3
- cis-vaccenate biosynthesis: 1, 1
- ammonia oxidation IV (autotrophic ammonia oxidizers): 1, 1
- Triacylglycerol degradation: 1, 2
- sulfoacetaldehyde degradation III: 1, 1
- spinosyn A biosynthesis: 1, 1
- heparan sulfate degradation: 1, 1
- pyridoxal 5'-phosphate biosynthesis I: 1, 1
- 5-hydroxybenzimidazolyl adenosylcobamide biosynthesis from adenosylcobinamide-GDP: 1, 1
- S-(6-hydroxy-4-methylhexan-4-yl)-L-cysteinylglycine biosynthesis: 1, 3
- phosphatidylinositol biosynthesis II (eukaryotes): 1, 1
- superpathway of phospholipid biosynthesis II (plants): 1, 1
- heme degradation V: 1, 1
- L-asparagine biosynthesis II: 1, 1
- 3-amino-5-hydroxybenzoate biosynthesis: 1, 1
- sorgoleone biosynthesis: 1, 1
- heme b biosynthesis II (oxygen-independent): 1, 3
- NAD salvage pathway IV (from nicotinamide riboside): 1, 2
- succinate to cytochrome bd oxidase electron transfer: 1, 3
- succinate to cytochrome bo oxidase electron transfer: 1, 3
- oleandomycin activation/inactivation: 1, 3
- ergosterol biosynthesis II: 1, 1
- putrescine biosynthesis I: 1, 2
- L-arginine degradation III (arginine decarboxylase/agmatinase pathway): 1, 2
- nickel cofactor biosynthesis: 1, 1
- sterol biosynthesis (methylotrophs): 1, 1
- glycerophosphodiester degradation: 1, 1
- flavonoid biosynthesis (in equisetum): 1, 1
- leukotriene biosynthesis: 1, 1
- anandamide biosynthesis I: 1, 1
- L-asparagine biosynthesis I: 1, 1
- galactolipid biosynthesis II: 1, 1
- superpathway of glycolysis and the Entner-Doudoroff pathway: 1, 1
- ammonia assimilation cycle II: 1, 1
- L-glutamate biosynthesis V: 1, 1
- Monoterpenoid biosynthesis: 1, 1
- superpathway of glycolysis, pyruvate dehydrogenase, TCA, and glyoxylate bypass: 1, 6
- pyruvate fermentation to acetate II: 1, 6
- pyridoxal 5'-phosphate biosynthesis II: 1, 2
- pinobanksin biosynthesis: 1, 1
- phytate degradation I: 1, 3
- guanosine nucleotides degradation III: 1, 2
- guanosine nucleotides degradation II: 1, 2
- gibberellin biosynthesis I (non C-3, non C-13 hydroxylation): 1, 1
- anhydromuropeptides recycling I: 1, 1
- vancomycin resistance I: 1, 3
- heme a biosynthesis: 1, 1
- chlorobactene biosynthesis: 1, 2
- myxol-2' fucoside biosynthesis: 1, 1
- hypusine biosynthesis: 1, 1
- colanic acid building blocks biosynthesis: 1, 1
- superpathway of UDP-glucose-derived O-antigen building blocks biosynthesis: 1, 1
- D-galactose detoxification: 1, 1
- UDP-alpha-D-galactose biosynthesis: 1, 1
- mycolyl-arabinogalactan-peptidoglycan complex biosynthesis: 1, 1
- rutin degradation: 1, 1
- chitin degradation III (Serratia): 1, 2
- chitin degradation II (Vibrio): 1, 2
- nucleoside and nucleotide degradation (archaea): 1, 1
- cellulose degradation II (fungi): 1, 6
- L-glutamine degradation II: 1, 1
- L-glutamate biosynthesis I: 1, 1
- beta-Alanine metabolism: 1, 1
- D-galactarate degradation II: 1, 4
- D-glucarate degradation II: 1, 4
- D-glucuronate degradation II: 1, 4
- D-galacturonate degradation II: 1, 4
- D-arabinose degradation III: 1, 4
- trans-4-hydroxy-L-proline degradation II: 1, 4
- glutathione-peroxide redox reactions: 1, 5
- L-asparagine degradation II: 1, 1
- beta-alanine biosynthesis III: 1, 2
- Sulfur metabolism: 1, 1
- L-ascorbate degradation III: 1, 1
- L-ascorbate degradation II (bacterial, aerobic): 1, 1
- L-ascorbate degradation V: 1, 1
- dimethyl sulfide biosynthesis from methionine: 1, 1
- hopanoid biosynthesis (bacteria): 1, 1
- 4,4'-diapolycopenedioate biosynthesis: 1, 1
- staphyloxanthin biosynthesis: 1, 1
- nicotine degradation II (pyrrolidine pathway): 1, 2
- (S)-reticuline biosynthesis II: 1, 2
- Amaryllidacea alkaloids biosynthesis: 1, 2
- methanofuran biosynthesis: 1, 2
- octopamine biosynthesis: 1, 2
- hydroxycinnamic acid tyramine amides biosynthesis: 1, 2
- hydrogen sulfide biosynthesis II (mammalian): 1, 7
- salicylate degradation I: 1, 1
- 2,4-dinitrotoluene degradation: 1, 1
- L-cysteine biosynthesis III (from L-homocysteine): 1, 3
- phosphatidylcholine resynthesis via glycerophosphocholine: 1, 3
- cytidine-5'-diphosphate-glycerol biosynthesis: 1, 4
- stellariose and mediose biosynthesis: 1, 1
- lychnose and isolychnose biosynthesis: 1, 1
- stachyose biosynthesis: 1, 1
- palmitate biosynthesis (animals and fungi, cytoplasm): 1, 1
- cutin biosynthesis: 1, 1
- sporopollenin precursors biosynthesis: 1, 1
- mannitol degradation II: 1, 1
- CMP-2-keto-3-deoxy-D-glycero-D-galacto-nononate biosynthesis: 1, 1
- 2-deoxy-D-ribose degradation II: 1, 1
- S-methyl-5'-thioadenosine degradation IV: 1, 1
- D-xylose degradation II: 1, 4
- phospholipid remodeling (phosphatidylethanolamine, yeast): 1, 3
- adenosylcobalamin salvage from cobalamin: 1, 1
- glucose degradation (oxidative): 1, 1
- L-ascorbate biosynthesis VI (engineered pathway): 1, 1
- sorbitol biosynthesis II: 1, 1
- acrylate degradation: 1, 1
- sedoheptulose bisphosphate bypass: 1, 5
- dimethyl sulfide degradation I: 1, 1
- spermine and spermidine degradation II: 1, 3
- 2-amino-3-carboxymuconate semialdehyde degradation to glutaryl-CoA: 1, 5
- L-lysine degradation XI (mammalian): 1, 5
- phosphatidylcholine biosynthesis III: 1, 1
- phosphatidylserine and phosphatidylethanolamine biosynthesis I: 1, 2
- lycopadiene biosynthesis: 1, 1
- ferulate degradation: 1, 4
- L-lysine degradation III: 1, 2
- Lysine degradation: 1, 1
- indole-3-acetate biosynthesis VI (bacteria): 1, 1
- menaquinol-4 biosynthesis II: 1, 1
- sinapate ester biosynthesis: 1, 1
- beta-alanine biosynthesis I: 1, 2
- L-arginine degradation X (arginine monooxygenase pathway): 1, 3
- lanosterol biosynthesis: 1, 1
- Nicotinate and nicotinamide metabolism: 1, 6
- Inositol phosphate metabolism: 1, 1
- L-lysine biosynthesis IV: 1, 1
- coenzyme B biosynthesis: 1, 1
- 6-hydroxymethyl-dihydropterin diphosphate biosynthesis V (Pyrococcus): 1, 1
- 6-hydroxymethyl-dihydropterin diphosphate biosynthesis IV (Plasmodium): 1, 1
- cyclohexanol degradation: 1, 1
- 4-chlorocatechol degradation: 1, 1
- 3-chlorocatechol degradation II (ortho): 1, 1
- threo-tetrahydrobiopterin biosynthesis: 1, 5
- erythro-tetrahydrobiopterin biosynthesis I: 1, 5
- erythro-tetrahydrobiopterin biosynthesis II: 1, 5
- lipid IVA biosynthesis (E. coli): 1, 1
- ubiquinol-6 bypass biosynthesis (eukaryotic): 1, 1
- ubiquinol-6 biosynthesis from 4-aminobenzoate (yeast): 1, 1
- lactose degradation II: 1, 1
- isopenicillin N biosynthesis: 1, 1
- luteolinidin 5-O-glucoside biosynthesis: 1, 1
- coumarin biosynthesis (via 2-coumarate): 1, 6
- leucodelphinidin biosynthesis: 1, 1
- adenosylcobinamide-GDP biosynthesis from cobyrinate a,c-diamide: 1, 1
- 3,5-dichlorocatechol degradation: 1, 1
- acrylonitrile degradation I: 1, 3
- limonene degradation IV (anaerobic): 1, 4
- lupeol biosynthesis: 1, 1
- avenacin A-1 biosynthesis: 1, 1
- glycyrrhetinate biosynthesis: 1, 1
- ginsenosides biosynthesis: 1, 1
- oleanolate biosynthesis: 1, 1
- soybean saponin I biosynthesis: 1, 1
- alpha-amyrin biosynthesis: 1, 1
- apigeninidin 5-O-glucoside biosynthesis: 1, 1
- 3,4,6-trichlorocatechol degradation: 1, 1
- 3-chlorocatechol degradation I (ortho): 1, 1
- methylsalicylate degradation: 1, 1
- Primary bile acid biosynthesis: 1, 2
- L-phenylalanine degradation I (aerobic): 1, 1
- L-tyrosine biosynthesis IV: 1, 1
- rosmarinic acid biosynthesis II: 1, 1
- cholesterol biosynthesis (plants): 1, 1
- patulin biosynthesis: 1, 4
- ubiquinol-9 biosynthesis (prokaryotic): 1, 1
- ubiquinol-9 biosynthesis (eukaryotic): 1, 1
- L-cysteine biosynthesis IX (Trichomonas vaginalis): 1, 6
- L-cysteine biosynthesis VIII (Thermococcus kodakarensis): 1, 6
- proanthocyanidins biosynthesis from flavanols: 1, 1
- lactucaxanthin biosynthesis: 1, 2
- cis-genanyl-CoA degradation: 1, 1
- juvenile hormone III biosynthesis II: 1, 4
- juvenile hormone III biosynthesis I: 1, 4
- aminopropylcadaverine biosynthesis: 1, 1
- superpathway of hyoscyamine and scopolamine biosynthesis: 1, 1
- hyoscyamine and scopolamine biosynthesis: 1, 1
- 2,4-dichlorotoluene degradation: 1, 1
- hexaprenyl diphosphate biosynthesis: 1, 1
- nonaprenyl diphosphate biosynthesis I: 1, 1
- uracil degradation III: 1, 1
- parkeol biosynthesis: 1, 1
- queuosine biosynthesis III (queuosine salvage): 1, 1
- queuosine biosynthesis I (de novo): 1, 1
- fumitremorgin C biosynthesis: 1, 1
- ophthalmate biosynthesis: 1, 2
- eumelanin biosynthesis: 1, 0
- 1,8-cineole degradation: 1, 0
- morphine biosynthesis: 1, 0
- methiin metabolism: 1, 0
- ethiin metabolism: 1, 0
- alliin metabolism: 1, 0
- propanethial S-oxide biosynthesis: 1, 0
- (Z)-phenylmethanethial S-oxide biosynthesis: 1, 0
- amaranthin biosynthesis: 1, 0
- limonene degradation II (L-limonene): 1, 0
- limonene degradation I (D-limonene): 1, 0
- lotaustralin biosynthesis: 1, 0
- linamarin biosynthesis: 1, 0
- prunasin and amygdalin biosynthesis: 1, 0
- formaldehyde oxidation III (mycothiol-dependent): 1, 0
- 5-hydroxymethylfurfural degradation: 1, 0
- felinine and 3-methyl-3-sulfanylbutan-1-ol biosynthesis: 1, 0
- L-tryptophan degradation II (via pyruvate): 1, 0
- L-cysteine degradation II: 1, 0
- L-serine degradation: 1, 0
- phenazine-1-carboxylate biosynthesis: 1, 0
- Taurine and hypotaurine metabolism: 1, 1
- Caffeine metabolism: 1, 1
- Cutin, suberine and wax biosynthesis: 1, 1
- Phosphonate and phosphinate metabolism: 1, 1
- Degradation of flavonoids: 1, 6
- Nitrotoluene degradation: 1, 0
- (+)-camphor degradation: 1, 0
- arachidonate biosynthesis II (bacteria): 1, 0
- S-methyl-5-thio-alpha-D-ribose 1-phosphate degradation II: 1, 0
- CDP-diacylglycerol synthesis, chloroplast: 1, 1
- phosphatidylglycerophosphate synthesis, chloroplast: 1, 1
- CDP-diacylglycerol synthesis, endoplasmic reticulum: 1, 1
- phosphatidylinositol synthesis, endoplasmic reticulum: 1, 1
- demand: 1, 0
- import: 1, 0
- lactose degradation III: 1, 3
- arsenate detoxification I (mammalian): 1, 2
- queuosine biosynthesis II (queuine salvage): 1, 3
- beta-alanine biosynthesis IV: 1, 3
- pyruvate fermentation to (S)-acetoin: 1, 4
- pyruvate fermentation to (R)-acetoin I: 1, 4
- alkane biosynthesis I: 1, 2
- complex N-linked glycan biosynthesis (vertebrates): 1, 2
- rosmarinic acid biosynthesis I: 1, 4
- 4-coumarate degradation (aerobic): 1, 4
- flavonoid di-C-glucosylation: 1, 4
- flavonoid biosynthesis: 1, 4
- naringenin biosynthesis (engineered): 1, 4
- 4-coumarate degradation (anaerobic): 1, 4
- umbelliferone biosynthesis: 1, 4
- 4-hydroxybenzoate biosynthesis III (plants): 1, 4
- phaselate biosynthesis: 1, 4
- trans-caffeate degradation (aerobic): 1, 4
- caffeoylglucarate biosynthesis: 1, 4
- oleate biosynthesis II (animals and fungi): 1, 2
- cinnamoyl-CoA biosynthesis: 1, 4
- L-cysteine biosynthesis VI (from L-methionine): 1, 3
- L-carnitine biosynthesis: 1, 4
- L-isoleucine biosynthesis V: 1, 2
- L-isoleucine degradation I: 1, 2
- L-isoleucine degradation II: 1, 2
- glycogen degradation II: 1, 2
- glycogen biosynthesis III (from alpha-maltose 1-phosphate): 1, 2
- streptomycin biosynthesis: 1, 2
- starch degradation III: 1, 2
- starch degradation V: 1, 2
- trehalose degradation V: 1, 2
- GDP-glucose biosynthesis: 1, 2
- glycogen degradation I: 1, 2
- conversion of succinate to propanoate: 1, 1
- L-glutamate biosynthesis III: 1, 4
- Fe(II) oxidation: 1, 12
- NADH to cytochrome bo oxidase electron transfer I: 1, 12
- NADH to cytochrome bd oxidase electron transfer I: 1, 12
- ATP biosynthesis: 1, 14
- L-arginine degradation V (arginine deiminase pathway): 1, 1
- L-phenylalanine degradation VI (Stickland reaction): 1, 6
- L-phenylalanine degradation II (anaerobic): 1, 6
- L-phenylalanine degradation III: 1, 6
- Carbon fixation in photosynthetic organisms: 1, 2
- O-Antigen nucleotide sugar biosynthesis: 1, 1
- L-aspartate degradation I: 1, 2
- L-aspartate biosynthesis: 1, 2
- L-glutamate degradation II: 1, 2
- L-leucine degradation IV (Stickland reaction): 1, 2
- L-leucine degradation III: 1, 2
- Lysine biosynthesis: 1, 3
- Biomass and maintenance functions: 1, 0
- adenine and adenosine salvage VI: 1, 1
- fermentation to 2-methylbutanoate: 1, 1
- pyruvate fermentation to propanoate II (acrylate pathway): 1, 1
- chlorophyll a biosynthesis III: 1, 1
- Glyoxylate and dicarboxylate metabolism: 1, 1
- Methane metabolism: 1, 1
- mycobacterial sulfolipid biosynthesis: 1, 4
- acetyl-CoA biosynthesis II (NADP-dependent pyruvate dehydrogenase): 1, 2
- sulfoacetaldehyde degradation IV: 1, 1
- L-threonine degradation IV: 1, 1
- ethanolamine utilization: 1, 1
- triethylamine degradation: 1, 1
- 2-deoxy-alpha-D-ribose 1-phosphate degradation: 1, 1
- 2-hydroxypenta-2,4-dienoate degradation: 1, 1
- acetylene degradation (anaerobic): 1, 1
- 2-aminoethylphosphonate degradation I: 1, 1
- ethanol degradation I: 1, 1
- superpathway of photosynthetic hydrogen production: 1, 7
- UTP and CTP dephosphorylation II: 1, 1
- choline degradation IV: 1, 1
- glycine betaine biosynthesis III (plants): 1, 1
- choline degradation I: 1, 1
- glycine betaine biosynthesis II (Gram-positive bacteria): 1, 1
- glycine betaine biosynthesis I (Gram-negative bacteria): 1, 1
- heme degradation II: 1, 1
- phycoerythrobilin biosynthesis I: 1, 1
- phycourobilin biosynthesis: 1, 1
- phycoerythrobilin biosynthesis II: 1, 1
- phytochromobilin biosynthesis: 1, 1

Biomass reaction biomass_auto_100: 0.057073 acetate + 0.155931 L-arginine + 0.00071377 D-Glucose + 0.00563493 D-Galactose + 0.00014589 D-Mannose + 0.00085404 9'-cis-neoxanthin + 0.00046584 zeaxanthin + 0.0417064 L-cysteine + 0.00729136 dATP + 0.0128861 dGTP + 0.214242 glycine + 0.0713559 GTP + 0.0506023 L-histidine + 0.0628043 L-isoleucine + 0.381651 L-alanine + 0.110787 L-aspartate + 0.0782272 L-lysine + 0.0317634 Lipid + 0.154347 L-proline + 0.163316 L-serine + 0.00988739 sucrose + 0.107959 L-threonine + 0.0352377 L-tryptophan + 0.00729944 dTTP + 0.0475059 L-tyrosine + 0.0404201 UTP + 10.7674 H2O + 10.8078 ATP + 0.139804 L-glutamine + 0.145787 L-glutamate + 0.153276 L-valine + 0.0471998 L-methionine + 0.0715349 CTP + 0.0656243 L-phenylalanine + 0.00217393 beta-carotene + 0.0129184 dCTP + 0.0509342 L-asparagine + 0.0417977 chlorophyll a + 0.249455 L-leucine + 0.0007764 alpha-carotene + 0.00054348 violaxanthin + 0.00015528 antheraxanthin + 0.00194101 lutein + 1.68088 Starch + 0.0193994 chlorophyll b => 10.7674 phosphate + 10.7674 H+ + 10.7674 ADP

Biomass reaction biomass_auto_3k: 0.057073 acetate + 0.219993 L-arginine + 0.00145728 D-Glucose + 0.0085223 D-Galactose + 0.00046671 D-Mannose + 0.00085404 9'-cis-neoxanthin + 0.00046584 zeaxanthin + 0.058841 L-cysteine + 0.0020036 dATP + 0.00354099 dGTP + 0.302261 glycine + 0.0563374 GTP + 0.0713917 L-histidine + 0.0886067 L-isoleucine + 0.538449 L-alanine + 0.156302 L-aspartate + 0.110366 L-lysine + 0.0317634 Lipid + 0.217758 L-proline + 0.230413 L-serine + 0.0103245 sucrose + 0.152313 L-threonine + 0.0497148 L-tryptophan + 0.00200582 dTTP + 0.0670232 L-tyrosine + 0.0319127 UTP + 15.072 H2O + 15.1039 ATP + 0.197242 L-glutamine + 0.205682 L-glutamate + 0.216247 L-valine + 0.0665913 L-methionine + 0.0564787 CTP + 0.0925853 L-phenylalanine + 0.00217393 beta-carotene + 0.00354987 dCTP + 0.07186 L-asparagine + 0.0206542 chlorophyll a + 0.351941 L-leucine + 0.0007764 alpha-carotene + 0.00054348 violaxanthin + 0.00015528 antheraxanthin + 0.00194101 lutein + 1.36935 Starch + 0.0045615 chlorophyll b => 15.072 phosphate + 15.072 H+ + 15.072 ADP